Organism: Intrasporangium chromatireducens Q5-1. Proteins placed by automatic annotation (unreviewed entries).

Member. Genes: N864_01405 (W9GL80)
  a CDP-1,2-diacyl-sn-glycerol + 1D-myo-inositol 3-phosphate = a 1,2-diacyl-sn-glycero-3-phospho-(1D-myo-inositol-3-phosphate) + CMP + H(+) [RHEA:60504]
  1,2-di-(9Z-octadecenoyl)-sn-glycero-3-cytidine-5'-diphosphate + 1D-myo-inositol 3-phosphate = 1,2-di-(9Z-octadecenoyl)-sn-glycero-3-phospho-(1D-myo-inositol-3-phosphate) + CMP + H(+) [RHEA:61216]

Pathway: phosphatidylinositol phosphate biosynthesis (phospholipid metabolism) in Intrasporangium chromatireducens Q5-1.
